MapMan bin: Cytoskeleton organisation > microtubular network > microtubule dynamics > microtubule (MT) plus-end-tracking
Species: Medicago truncatula
Database: MapMan bin assignment (PLAZA 5.0)
Identifier: 20.1.5.1
Parent bin: Cytoskeleton organisation > microtubular network > microtubule dynamics
Child terms with annotated genes: Cytoskeleton organisation > microtubular network > microtubule dynamics > microtubule (MT) plus-end-tracking > MT plus-end-tracking protein (EB1) (4); Cytoskeleton organisation > microtubular network > microtubule dynamics > microtubule (MT) plus-end-tracking > MT plus-end-tracking protein (GPT) (2); Cytoskeleton organisation > microtubular network > microtubule dynamics > microtubule (MT) plus-end-tracking > MT plus-end-tracking protein (SPR1) (3)

Cytoskeleton organisation > microtubular network > microtubule dynamics > microtubule (MT) plus-end-tracking > MT plus-end-tracking protein (EB1) (4):
- Medtr0036s0210
- Medtr2072s0010
- Medtr4g108330
- Medtr5g016520

Cytoskeleton organisation > microtubular network > microtubule dynamics > microtubule (MT) plus-end-tracking > MT plus-end-tracking protein (GPT) (2):
Medtr1g066870 Medtr7g100700

Cytoskeleton organisation > microtubular network > microtubule dynamics > microtubule (MT) plus-end-tracking > MT plus-end-tracking protein (SPR1) (3):
Medtr5g045310, Medtr6g015390, Medtr7g024310
